Target: mt-Co3
Organism: Mus musculus (translated from human by orthology)
Identifier: P00416
Protein name: Cytochrome c oxidase subunit 3

Regulation collected from pathway and interaction resources:
1. Binding partners, no direction known: Snca [HPRD, Lit-BM-17; PMID 12059041]